Organism: Vallitalea pronyensis. Proteins placed by automatic annotation (unreviewed entries).

Member: acyl phosphate:glycerol-3-phosphate acyltransferase (EC 2.3.1.275). Genes: plsY (HZI73_12090, A0A8J8MK21)
  an acyl phosphate + sn-glycerol 3-phosphate = a 1-acyl-sn-glycero-3-phosphate + phosphate [RHEA:34075]
Member: phosphate acyltransferase (EC 2.3.1.274). Genes: plsX (HZI73_11895, A0A8J8SH15)
  a fatty acyl-[ACP] + phosphate = an acyl phosphate + holo-[ACP] [RHEA:42292]

Pathway: phospholipid metabolism (lipid metabolism) in Vallitalea pronyensis.
